# Lipopolysaccharide biosynthesis - Kaistella jeonii
KEGG pathway cjg00540
Organism: Kaistella jeonii (Prokaryotes > Bacteria > Bacteroidota > Kaistella)
Projected from a reference pathway through KEGG orthologs, so not all of it need apply to this organism.
Class: Metabolism > Glycan biosynthesis and metabolism

KDO2-lipid A biosynthesis, Raetz pathway, LpxL-LpxM type (module M00060, partly present)
1) UDP-N-acetyl-alpha-D-glucosamine => UDP-3-O-(3-hydroxytetradecanoyl)-N-acetylglucosamine. (3R)-3-Hydroxytetradecanoyl-[acyl-carrier protein] + UDP-N-acetyl-alpha-D-glucosamine <=> Acyl-carrier protein + UDP-3-O-(3-hydroxytetradecanoyl)-N-acetylglucosamine (R04567, EC 2.3.1.129). Catalysed by UDP-N-acetylglucosamine acyltransferase: lpxA (NCTC13459_02750).
2) UDP-3-O-(3-hydroxytetradecanoyl)-N-acetylglucosamine => UDP-3-O-(3-hydroxytetradecanoyl)-D-glucosamine. UDP-3-O-(3-hydroxytetradecanoyl)-N-acetylglucosamine + H2O <=> UDP-3-O-(3-hydroxytetradecanoyl)-D-glucosamine + Acetate (R04587, EC 3.5.1.108). Catalysed by UDP-3-O-[3-hydroxymyristoyl] N-acetylglucosamine deacetylase / 3-hydroxyacyl-[acyl-carrier-protein] dehydratase: lpxC (NCTC13459_02749).
3) UDP-3-O-(3-hydroxytetradecanoyl)-D-glucosamine => UDP-2,3-bis(3-hydroxytetradecanoyl)glucosamine. UDP-3-O-(3-hydroxytetradecanoyl)-D-glucosamine + (3R)-3-Hydroxytetradecanoyl-[acyl-carrier protein] <=> UDP-2,3-bis(3-hydroxytetradecanoyl)glucosamine + Acyl-carrier protein (R04550, EC 2.3.1.191). Catalysed by UDP-3-O-[3-hydroxymyristoyl] glucosamine N-acyltransferase: lpxD_1 (NCTC13459_02748), lpxD_2 (NCTC13459_02752).
4) UDP-2,3-bis(3-hydroxytetradecanoyl)glucosamine => Lipid X. UDP-2,3-bis(3-hydroxytetradecanoyl)glucosamine + H2O <=> UMP + Lipid X (R04549, EC 3.6.1.54). Catalysed by UDP-2,3-diacylglucosamine hydrolase: lpxH (NCTC13459_01173).
5) UDP-2,3-bis(3-hydroxytetradecanoyl)glucosamine + Lipid X => Lipid A disaccharide. UDP-2,3-bis(3-hydroxytetradecanoyl)glucosamine + Lipid X <=> UDP + Lipid A disaccharide (R04606, EC 2.4.1.182). Catalysed by lipid-A-disaccharide synthase: lpxB (NCTC13459_01581).
6) Lipid A disaccharide => 2,3,2'3'-Tetrakis(3-hydroxytetradecanoyl)-D-glucosaminyl-1,6-beta-D-glucosamine 1,4'-bisphosphate. ATP + Lipid A disaccharide <=> ADP + 2,3,2'3'-Tetrakis(3-hydroxytetradecanoyl)-D-glucosaminyl-1,6-beta-D-glucosamine 1,4'-bisphosphate (R04657, EC 2.7.1.130). Catalysed by tetraacyldisaccharide 4'-kinase: lpxK (NCTC13459_01519).
7) 2,3,2'3'-Tetrakis(3-hydroxytetradecanoyl)-D-glucosaminyl-1,6-beta-D-glucosamine 1,4'-bisphosphate => 3-Deoxy-D-manno-octulosonyl-lipid IV(A). 2,3,2'3'-Tetrakis(3-hydroxytetradecanoyl)-D-glucosaminyl-1,6-beta-D-glucosamine 1,4'-bisphosphate + CMP-3-deoxy-D-manno-octulosonate <=> 3-Deoxy-D-manno-octulosonyl-lipid IV(A) + CMP (R04658, EC 2.4.99.12). Catalysed by 3-deoxy-D-manno-octulosonic-acid transferase: waaA (NCTC13459_01748).
8) 3-Deoxy-D-manno-octulosonyl-lipid IV(A) => KDO2-lipid IVA. 3-Deoxy-D-manno-octulosonyl-lipid IV(A) + CMP-3-deoxy-D-manno-octulosonate <=> KDO2-lipid IVA + CMP (R05074, EC 2.4.99.13). Catalysed by 3-deoxy-D-manno-octulosonic-acid transferase: waaA.
9) KDO2-lipid IVA => Lauroyl-KDO2-lipid IV(A). Dodecanoyl-[acyl-carrier protein] + KDO2-lipid IVA <=> Lauroyl-KDO2-lipid IV(A) + Acyl-carrier protein (R05146, EC 2.3.1.241). Catalysed by Kdo2-lipid IVA lauroyltransferase/acyltransferase: NCTC13459_00159.
10) Lauroyl-KDO2-lipid IV(A) => KDO2-lipid A. Reaction R05075. No gene is listed for this step.

Further reactions
  1-Dephospho-KDO2-lipid A => 1-PEtN-KDO2-lipid A. Phosphatidylethanolamine + 1-Dephospho-KDO2-lipid A <=> Diacylglycerol + 1-PEtN-KDO2-lipid A (R12202, EC 2.7.8.43). Catalysed by lipid A ethanolaminephosphotransferase: eptA (NCTC13459_01898).
  KDO2-lipid A => KDO2-lipid A 1-(2-aminoethyl diphosphate). Phosphatidylethanolamine + KDO2-lipid A <=> Diacylglycerol + KDO2-lipid A 1-(2-aminoethyl diphosphate) (R11555, EC 2.7.8.43). Catalysed by lipid A ethanolaminephosphotransferase: eptA.
  KDO2-lipid A 1-(2-aminoethyl diphosphate) => KDO2-lipid A 1,4'-bis(2-aminoethyl diphosphate). Phosphatidylethanolamine + KDO2-lipid A 1-(2-aminoethyl diphosphate) <=> Diacylglycerol + KDO2-lipid A 1,4'-bis(2-aminoethyl diphosphate) (R11557, EC 2.7.8.43). Catalysed by lipid A ethanolaminephosphotransferase: eptA.
  D-Arabinose 5-phosphate => 3-Deoxy-D-manno-octulosonate 8-phosphate. 3-Deoxy-D-manno-octulosonate 8-phosphate + Orthophosphate <=> Phosphoenolpyruvate + D-Arabinose 5-phosphate + H2O (R03254, EC 2.5.1.55). Catalysed by 2-dehydro-3-deoxyphosphooctonate aldolase (KDO 8-P synthase): kdsA (NCTC13459_00682).
  3-Deoxy-D-manno-octulosonate 8-phosphate => 3-Deoxy-D-manno-octulosonate. 3-Deoxy-D-manno-octulosonate 8-phosphate + H2O <=> 3-Deoxy-D-manno-octulosonate + Orthophosphate (R03350, EC 3.1.3.45). Catalysed by 3-deoxy-D-manno-octulosonate 8-phosphate phosphatase (KDO 8-P phosphatase): kdsC (NCTC13459_02042).
  3-Deoxy-D-manno-octulosonate => CMP-3-deoxy-D-manno-octulosonate. CTP + 3-Deoxy-D-manno-octulosonate <=> Diphosphate + CMP-3-deoxy-D-manno-octulosonate (R03351, EC 2.7.7.38). Catalysed by 3-deoxy-manno-octulosonate cytidylyltransferase (CMP-KDO synthetase): kpsU (NCTC13459_00772).
  Octadecanoyl-[acyl-carrier protein] + H. pylori KDO2-lipid IVA <=> Stearoyl-KDO2-lipid IVA + Acyl-carrier protein (R12193, EC 2.3.1.-). Catalysed by Kdo2-lipid IVA lauroyltransferase/acyltransferase: NCTC13459_00159.
  D-Arabinose 5-phosphate <=> D-Ribulose 5-phosphate (R01530, EC 5.3.1.13). Catalysed by arabinose-5-phosphate isomerase: kdsD (NCTC13459_00980).
  3-Deoxy-D-manno-octulosonyl-lipid IV(A) + CMP-3-deoxy-D-manno-octulosonate <=> Di[3-deoxy-D-manno-octulosonyl]-lipid IV(A) + CMP (R06285, EC 2.4.99.13). Catalysed by 3-deoxy-D-manno-octulosonic-acid transferase: waaA.
